A KEGG organism pathway
Organism: Lacimicrobium alkaliphilum (Prokaryotes > Bacteria > other Gammaproteobacteria > Lacimicrobium)
The steps and any description are KEGG's general ones. This genome's genes are matched to them by orthology.

## Genes
* AT746_13685: DNA mismatch repair protein MutS [K03555]
* AT746_18320: hypothetical protein [K03572]
* AT746_04095: DNA mismatch repair protein MutH [K03573]
* uvrD (AT746_19360): DNA helicase II [K03657; EC 5.6.2.4]
* AT746_09215: exodeoxyribonuclease I [K01141; EC 3.1.11.1]
* AT746_16160: exodeoxyribonuclease VII small subunit [K03602; EC 3.1.11.6]
* AT746_15580: single-stranded-DNA-specific exonuclease RecJ [K07462; EC 3.1.-.-]
* AT746_01140: single-stranded DNA-binding protein [K03111]
* dnaE (AT746_05445): DNA polymerase III subunit alpha [K02337; EC 2.7.7.7]
* AT746_19005: DNA polymerase III subunit beta [K02338; EC 2.7.7.7]
* AT746_05915: hypothetical protein [K02343; EC 2.7.7.7]
* AT746_06425: DNA polymerase III subunit delta [K02340; EC 2.7.7.7]
* AT746_08990: hypothetical protein [K02341; EC 2.7.7.7]
* AT746_09260: DNA polymerase III subunit epsilon [K02342; EC 2.7.7.7]
* AT746_01520: DNA polymerase III subunit chi [K02339; EC 2.7.7.7]
* ligA (AT746_10700): aromatic ring-opening dioxygenase LigA [K01972; EC 6.5.1.2]
* AT746_17925: DNA adenine methylase [K06223; EC 2.1.1.72]

The pathway described above: Mismatch repair - Lacimicrobium alkaliphilum
KEGG pathway lal03430
Class: Genetic Information Processing > Replication and repair
